Organism: Pectobacterium parmentieri. Proteins placed by automatic annotation (unreviewed entries).

Member: tagaturonate reductase (EC 1.1.1.58). Genes: uxaB (W5S_0645, A0A0H3I4J2)
  D-altronate + NAD(+) = keto-D-tagaturonate + NADH + H(+) [RHEA:17813]
Member: mannonate dehydratase (EC 4.2.1.8). Genes: uxuA (W5S_3320, A0A0H3IBR7)
  D-mannonate = 2-dehydro-3-deoxy-D-gluconate + H2O [RHEA:20097]
Member: glucuronate isomerase (EC 5.3.1.12). Genes: uxaC (W5S_0644, A0A0H3HZE4)
  aldehydo-D-galacturonate = keto-D-tagaturonate [RHEA:27702]
  D-glucuronate = D-fructuronate [RHEA:13049]

Pathway: pentose and glucuronate interconversion (carbohydrate metabolism) in Pectobacterium parmentieri.
